Clusters of the STRING functional association network
Organism: Zunongwangia profunda SM-A87

Mixed, incl. ABC-2 family transporter protein, and ABC transporter-like, ATP-binding domain: ZPR_RS10265, ZPR_RS10270, ZPR_RS10275, ZPR_RS10280, ZPR_RS10285, ZPR_RS10290
Mixed, incl. Mtb iron assimilation by chelation, and Helix-turn-helix XRE-family like proteins: ZPR_RS23480, ZPR_RS23895, ZPR_RS17625, ZPR_RS17630, ZPR_RS17635
Mixed, incl. Short-chain dehydrogenase/reductase SDR, and Cyclic nucleotide-binding domain superfamily: ZPR_0726, ZPR_RS03510, ZPR_RS03515, ZPR_RS03520, ZPR_RS03525, ZPR_0731, ZPR_0732, ZPR_RS03530, ZPR_RS03535, ZPR_RS03540, ZPR_RS03545, ZPR_RS03550, ZPR_RS06425, ZPR_RS06430, ZPR_RS06820, ZPR_RS06825, ZPR_RS06830, ZPR_RS06835, ZPR_1433, ZPR_RS07395, ZPR_RS07400, ZPR_RS07405, ZPR_RS07410, ZPR_RS07420, ZPR_RS07425, ZPR_RS09375, ZPR_RS09380, ZPR_RS10560, ZPR_RS11755, ZPR_RS11760, ZPR_RS15060, ZPR_RS15065, ZPR_RS15735, ZPR_RS15740, ZPR_RS15745, ZPR_RS15750, ZPR_RS15755, ZPR_RS15760, ZPR_RS15765, ZPR_RS15770, ZPR_3331, ZPR_RS23940, ZPR_RS18660, ZPR_RS18665, ZPR_RS18675, ZPR_3944, ZPR_3945, ZPR_RS18685, ZPR_RS18690, ZPR_RS18695, ZPR_3949, ZPR_RS18700, ZPR_3951, ZPR_RS20675, ZPR_RS20680, ZPR_RS20685, ZPR_RS22750, ZPR_RS21035, ZPR_RS21085, ZPR_RS21090
Mixed, incl. Cyclic nucleotide-binding domain superfamily, and Short-chain dehydrogenase/reductase SDR: ZPR_0726, ZPR_RS03510, ZPR_RS03515, ZPR_RS03520, ZPR_RS03525, ZPR_0731, ZPR_0732, ZPR_RS03530, ZPR_RS03535, ZPR_RS03540, ZPR_RS03545, ZPR_RS03550, ZPR_RS06425, ZPR_RS06430, ZPR_RS06820, ZPR_RS06825, ZPR_RS06830, ZPR_RS06835, ZPR_1433, ZPR_RS07395, ZPR_RS07400, ZPR_RS07405, ZPR_RS07410, ZPR_RS07420, ZPR_RS07425, ZPR_RS09375, ZPR_RS09380, ZPR_RS10560, ZPR_RS11755, ZPR_RS11760, ZPR_RS15060, ZPR_RS15065, ZPR_RS23940, ZPR_RS18660, ZPR_RS18665, ZPR_RS18675, ZPR_3944, ZPR_3945, ZPR_RS18685, ZPR_RS18690, ZPR_RS18695, ZPR_3949, ZPR_RS18700, ZPR_3951, ZPR_RS20675, ZPR_RS20680, ZPR_RS20685, ZPR_RS21085, ZPR_RS21090
Mixed, incl. Cyclic nucleotide-binding domain superfamily, and Short-chain dehydrogenase/reductase SDR: ZPR_0726, ZPR_RS03510, ZPR_RS03515, ZPR_RS03520, ZPR_RS03525, ZPR_0731, ZPR_0732, ZPR_RS03530, ZPR_RS03535, ZPR_RS03540, ZPR_RS03545, ZPR_RS03550, ZPR_RS06425, ZPR_RS06430, ZPR_RS06820, ZPR_RS06825, ZPR_RS06830, ZPR_RS06835, ZPR_1433, ZPR_RS07395, ZPR_RS07400, ZPR_RS07405, ZPR_RS07410, ZPR_RS07420, ZPR_RS07425, ZPR_RS09375, ZPR_RS09380, ZPR_RS10560, ZPR_RS11755, ZPR_RS11760, ZPR_RS15060, ZPR_RS15065, ZPR_RS23940, ZPR_RS18660, ZPR_RS18665, ZPR_RS20675, ZPR_RS20680, ZPR_RS20685, ZPR_RS21085, ZPR_RS21090
Mixed, incl. Short-chain dehydrogenase/reductase SDR, and Cyclic nucleotide-binding domain: ZPR_RS06425, ZPR_RS06430, ZPR_RS06820, ZPR_RS06825, ZPR_RS06830, ZPR_RS06835, ZPR_1433, ZPR_RS07395, ZPR_RS07400, ZPR_RS07405, ZPR_RS07410, ZPR_RS07420, ZPR_RS07425, ZPR_RS10560, ZPR_RS11755, ZPR_RS11760, ZPR_RS23940, ZPR_RS18660, ZPR_RS18665, ZPR_RS20675, ZPR_RS20680, ZPR_RS20685, ZPR_RS21085, ZPR_RS21090
Mixed, incl. Cyclic nucleotide-binding domain, and KR domain: ZPR_RS06820, ZPR_RS06825, ZPR_RS06830, ZPR_RS06835, ZPR_1433, ZPR_RS07395, ZPR_RS07400, ZPR_RS07405, ZPR_RS07410, ZPR_RS07420, ZPR_RS07425, ZPR_RS10560, ZPR_RS23940, ZPR_RS18660, ZPR_RS18665, ZPR_RS21085, ZPR_RS21090
Mixed, incl. Cyclic nucleotide-binding domain, and Carbonyl reductase [NADPH] 1-like: ZPR_RS07395, ZPR_RS07400, ZPR_RS07405, ZPR_RS07410, ZPR_RS07420, ZPR_RS07425, ZPR_RS10560, ZPR_RS23940, ZPR_RS18660, ZPR_RS18665, ZPR_RS21085, ZPR_RS21090
Mixed, incl. Carbonyl reductase [NADPH] 1-like, and NmrA-like family: ZPR_RS07395, ZPR_RS07400, ZPR_RS07405, ZPR_RS07410, ZPR_RS10560, ZPR_RS23940
De novo IMP biosynthetic process: purD, purN, purH, purK, purE
Mixed, incl. Cyclic nucleotide-binding domain, and DinB-like domain: ZPR_RS06820, ZPR_RS06825, ZPR_RS06830, ZPR_RS06835, ZPR_1433
Mixed, incl. Uncharacterised protein family Rv2561, and Enoyl-(Acyl carrier protein) reductase: ZPR_RS06425, ZPR_RS06430, ZPR_RS20675, ZPR_RS20680, ZPR_RS20685
Mixed, incl. Cyclic nucleotide-monophosphate binding domain, and Toxin-antitoxin complex: ZPR_0726, ZPR_RS03510, ZPR_RS03515, ZPR_RS03520, ZPR_RS03525, ZPR_0731, ZPR_0732, ZPR_RS03530, ZPR_RS03535, ZPR_RS03540, ZPR_RS03545, ZPR_RS03550
Mixed, incl. Alkylhydroperoxidase AhpD core, and DinB superfamily: ZPR_0726, ZPR_RS03510, ZPR_RS03515, ZPR_RS03520, ZPR_RS03525, ZPR_0731, ZPR_0732
Mixed, incl. Toxin-antitoxin complex, and DoxX family: ZPR_RS03530, ZPR_RS03535, ZPR_RS03540, ZPR_RS03545, ZPR_RS03550
Mixed, incl. Helix-turn-helix XRE-family like proteins: ZPR_RS18690, ZPR_RS18695, ZPR_3949, ZPR_RS18700, ZPR_3951
Mixed, incl. Methyladenine glycosylase, and Regulatory factor, effector binding domain superfamily: ZPR_RS15735, ZPR_RS15740, ZPR_RS15745, ZPR_RS15750, ZPR_RS15755, ZPR_RS15760, ZPR_RS15765, ZPR_RS15770, ZPR_3331, ZPR_RS21035
Regulatory factor, effector binding domain superfamily, and SnoaL-like domain: ZPR_RS15735, ZPR_RS15740, ZPR_RS15745, ZPR_RS15750, ZPR_RS15755
Purine nucleoside monophosphate biosynthetic process, and Ribonucleotide catabolic process: surE, guaB, guaC, mazG, purA, ZPR_RS10025, purA-2, guaA, adk, hpt
Mixed, incl. Helix_turn_helix, arabinose operon control protein, and Degradation of aromatic compounds: ZPR_RS00560, ZPR_RS03240, ZPR_0739, ZPR_RS03560, ZPR_RS03565, ZPR_RS03570, ZPR_RS03575, ZPR_0744, ZPR_RS23570, ZPR_RS04865, ZPR_RS04870, ZPR_RS06125, ZPR_1292, ZPR_RS06185, ZPR_RS06190, ZPR_RS06195, ZPR_RS06200, ZPR_RS06205, ZPR_RS06600, ZPR_RS06605, ZPR_RS06610, ZPR_RS06615, ZPR_RS06620, ZPR_RS07120, ZPR_RS07125, ZPR_RS07130, ZPR_RS07135, ZPR_RS07140, ZPR_RS07145, ZPR_RS07150, ZPR_RS07185, ZPR_RS07435, ZPR_1567, ZPR_RS07440, ZPR_RS08135, ZPR_RS09335, ZPR_RS10155, ZPR_RS10160, ZPR_RS10615, ZPR_RS10785, ZPR_2271, ZPR_RS11900, ZPR_RS12500, ZPR_RS14550, ZPR_RS24110, ZPR_RS15875, ZPR_RS23455, ZPR_RS15880, ZPR_RS15885, ZPR_RS19365, ZPR_RS19370, ZPR_RS19375, ZPR_RS19790
Mixed, incl. Helix_turn_helix, arabinose operon control protein, and Degradation of aromatic compounds: ZPR_RS00560, ZPR_RS03240, ZPR_0739, ZPR_RS03560, ZPR_RS03565, ZPR_RS03570, ZPR_RS03575, ZPR_0744, ZPR_RS23570, ZPR_RS04865, ZPR_RS04870, ZPR_RS06125, ZPR_1292, ZPR_RS06185, ZPR_RS06190, ZPR_RS06195, ZPR_RS06200, ZPR_RS06205, ZPR_RS06600, ZPR_RS06605, ZPR_RS06610, ZPR_RS06615, ZPR_RS06620, ZPR_RS07185, ZPR_RS07435, ZPR_1567, ZPR_RS07440, ZPR_RS08135, ZPR_RS09335, ZPR_RS10155, ZPR_RS10160, ZPR_RS10615, ZPR_RS11900, ZPR_RS12500, ZPR_RS14550, ZPR_RS24110, ZPR_RS15875, ZPR_RS23455, ZPR_RS15880, ZPR_RS15885, ZPR_RS19365, ZPR_RS19370, ZPR_RS19375, ZPR_RS19790
Helix_turn_helix, arabinose operon control protein, and DapA-like: ZPR_RS00560, ZPR_RS03240, ZPR_RS23570, ZPR_RS04865, ZPR_RS04870, ZPR_RS06125, ZPR_RS06185, ZPR_RS06600, ZPR_RS06605, ZPR_RS06610, ZPR_RS06615, ZPR_RS06620, ZPR_RS07185, ZPR_RS07435, ZPR_1567, ZPR_RS07440, ZPR_RS08135, ZPR_RS09335, ZPR_RS10155, ZPR_RS10160, ZPR_RS10615, ZPR_RS11900, ZPR_RS12500, ZPR_RS14550, ZPR_RS24110, ZPR_RS15875, ZPR_RS23455, ZPR_RS15880, ZPR_RS15885, ZPR_RS19365, ZPR_RS19370, ZPR_RS19375, ZPR_RS19790
Helix_turn_helix, arabinose operon control protein, and Protein of unknown function DUF983: ZPR_RS00560, ZPR_RS03240, ZPR_RS23570, ZPR_RS04865, ZPR_RS04870, ZPR_RS06125, ZPR_RS06185, ZPR_RS07185, ZPR_RS08135, ZPR_RS09335, ZPR_RS10155, ZPR_RS10160, ZPR_RS10615, ZPR_RS11900, ZPR_RS12500, ZPR_RS14550, ZPR_RS24110, ZPR_RS15875, ZPR_RS23455, ZPR_RS15880, ZPR_RS15885, ZPR_RS19365, ZPR_RS19370, ZPR_RS19375, ZPR_RS19790
Transcription regulator HTH, AraC- type, and Protein of unknown function DUF983: ZPR_RS00560, ZPR_RS03240, ZPR_RS23570, ZPR_RS04865, ZPR_RS04870, ZPR_RS06125, ZPR_RS06185, ZPR_RS07185, ZPR_RS08135, ZPR_RS09335, ZPR_RS10155, ZPR_RS10160, ZPR_RS10615, ZPR_RS11900, ZPR_RS12500, ZPR_RS14550, ZPR_RS24110, ZPR_RS19790
Transcription regulator HTH, AraC- type, and HAMP domain: ZPR_RS00560, ZPR_RS03240, ZPR_RS06125, ZPR_RS06185, ZPR_RS07185, ZPR_RS08135, ZPR_RS09335, ZPR_RS10615, ZPR_RS11900, ZPR_RS12500, ZPR_RS14550, ZPR_RS24110, ZPR_RS19790
Transcription regulator HTH, AraC- type: ZPR_RS00560, ZPR_RS03240, ZPR_RS06125, ZPR_RS11900, ZPR_RS12500
GMP biosynthesis, and Ribonucleotide catabolic process: surE, guaB, mazG, ZPR_RS10025, guaA
Transcription regulator HTH, AraC- type, and Helix_turn_helix, arabinose operon control protein: ZPR_RS06185, ZPR_RS07185, ZPR_RS08135, ZPR_RS09335, ZPR_RS10615, ZPR_RS14550
Mixed, incl. DapA-like, and AraC-like ligand binding domain: ZPR_RS06600, ZPR_RS06605, ZPR_RS06610, ZPR_RS06615, ZPR_RS06620
Mixed, incl. Degradation of aromatic compounds, and Bacterial PH domain: ZPR_0739, ZPR_RS03560, ZPR_RS03565, ZPR_RS03570, ZPR_RS03575, ZPR_0744, ZPR_1292, ZPR_RS06190, ZPR_RS06195, ZPR_RS06200, ZPR_RS06205
Degradation of aromatic compounds, and SnoaL-like domain: ZPR_RS03565, ZPR_RS06190, ZPR_RS06195, ZPR_RS06200, ZPR_RS06205
Mixed, incl. Bacterial PH domain, and HTH domain AraC-type, conserved site: ZPR_0739, ZPR_RS03560, ZPR_RS03570, ZPR_RS03575, ZPR_0744
Mixed, incl. Cupin 2, conserved barrel, and Cation efflux family: ZPR_RS07120, ZPR_RS07125, ZPR_RS07135, ZPR_RS07140, ZPR_RS07145, ZPR_RS07150
Mixed, incl. Ubiquinone and other terpenoid-quinone biosynthesis, and Protein of unknown function (DUF3575): ZPR_RS02170, menG, wrbA, ZPR_3707, ZPR_3708, ZPR_3709, ZPR_RS17555, ZPR_RS17560, ZPR_RS17565, ZPR_RS17570, ZPR_RS21150
Mixed, incl. Protein of unknown function (DUF3575), and Cytoplasmic side of membrane: ZPR_3707, ZPR_3708, ZPR_3709, ZPR_RS17560, ZPR_RS17565, ZPR_RS17570
NADPH dehydrogenase (quinone) activity, and Protein carboxylation: ZPR_RS02170, menG, wrbA, ZPR_RS17555, ZPR_RS21150
Mostly uncharacterized, incl. WYL domain, and Regulation of proteolysis: ZPR_RS00595, ZPR_RS00600, ZPR_RS06670, ZPR_RS06675, ZPR_RS06680, ZPR_RS06685, ZPR_RS15635, ZPR_3301, ZPR_RS15650, ZPR_RS15655, ZPR_RS23880, ZPR_RS15690, ZPR_RS15695, ZPR_RS15700, ZPR_RS21695, ZPR_RS21700
Mixed, incl. WYL domain, and YCII-related: ZPR_RS15635, ZPR_3301, ZPR_RS15650, ZPR_RS15655, ZPR_RS23880, ZPR_RS15690, ZPR_RS15695, ZPR_RS15700
Mixed, incl. Regulation of proteolysis, and SnoaL-like domain: ZPR_RS00595, ZPR_RS00600, ZPR_RS06670, ZPR_RS06675, ZPR_RS06680, ZPR_RS06685, ZPR_RS21695, ZPR_RS21700
Mixed, incl. N-acetyltransferase activity, and WYL domain: ZPR_RS00060, ZPR_0014, ZPR_RS01250, ZPR_RS23320, ZPR_RS02235, ZPR_RS02240, ZPR_RS03460, ZPR_RS22825, ZPR_RS03470, ZPR_RS03475, ZPR_RS03480, ZPR_RS03580, ZPR_RS03585, ZPR_RS03590, ZPR_RS23355, ZPR_RS06650, ZPR_RS06655, ZPR_RS06660, ZPR_RS06665, ZPR_RS07810, ZPR_RS07815, ZPR_RS07820, ZPR_RS07835, ZPR_RS09190, trhA, ZPR_RS13720, ZPR_RS13725, ZPR_RS13730, ZPR_RS16210, ZPR_RS16220, ZPR_RS23755, ZPR_RS18725, ZPR_RS18730, ZPR_RS18735, ZPR_RS18740, ZPR_RS18745, ZPR_3961, ZPR_RS18750, ZPR_RS18755, ZPR_RS21645, ZPR_RS21655, ZPR_RS22015
